L-threonine biosynthesis in Sporothrix brasiliensis 5110

Class: Amino-acid biosynthesis. Proteins placed by automatic annotation (unreviewed entries).

Sub-pathway: L-threonine from L-aspartate
Step 2 of 5: aspartate-semialdehyde dehydrogenase (EC 1.2.1.11). Genes: SPBR_07303 (A0A0C2FDP8)
  L-aspartate 4-semialdehyde + phosphate + NADP(+) = 4-phospho-L-aspartate + NADPH + H(+) [RHEA:24284]
Step 3 of 5: homoserine dehydrogenase (EC 1.1.1.3). Genes: SPBR_00673 (A0A0C2IUG1)
  L-homoserine + NADP(+) = L-aspartate 4-semialdehyde + NADPH + H(+) [RHEA:15761]
Step 4 of 5: homoserine kinase (EC 2.7.1.39). Genes: SPBR_08522 (A0A0C2IIE3)
  L-homoserine + ATP = O-phospho-L-homoserine + ADP + H(+) [RHEA:13985]
Step 5 of 5: threonine synthase (EC 4.2.3.1). Genes: SPBR_03458 (A0A0C2JE10)
  O-phospho-L-homoserine + H2O = L-threonine + phosphate [RHEA:10840]
